Glycine, serine, alanine, and threonine metabolism in Pseudohongiella acticola KCTC 42131
Subsystem of EMBL GEMs Pseudohongiella acticola KCTC 42131, a genome-scale metabolic model of Pseudohongiella acticola KCTC 42131. It holds 3 reactions and 3 genes.
The model file names no subsystems; reactions are grouped by the subsystem or pathway that their identifiers have in BiGG, VMH, KEGG or MetaCyc, so a group may be only a fragment of its pathway.

- L-Homoserine + NAD+ ⇌ L-Aspartate 4-semialdehyde + H+ + NADH in the cytosol. HSDx (EC 1.1.1.3), encoded by WP_070115808.1.
- L-Allo-threonine → Acetaldehyde + Glycine in the cytosol. L-allo-Threonine Aldolase (EC 4.1.2.5), encoded by WP_070116202.1 or WP_070116293.1.
- L-Threonine → Acetaldehyde + Glycine in the cytosol. Threonine aldolase (EC 4.1.2.5), encoded by WP_070116202.1 or WP_070116293.1.

Genes: WP_070115808.1, WP_070116202.1, WP_070116293.1